Polypeptide chain elongation in Cedecea lapagei

Class: Protein biosynthesis. Proteins placed by automatic annotation (unreviewed entries).

Other members. Genes: efp (NCTC11466_04166, A0A3S4IGY3)
